Protein processing in endoplasmic reticulum - Microcella alkaliphila
KEGG pathway malk04141
Organism: Microcella alkaliphila (Prokaryotes > Bacteria > Actinomycetota > Microcella)
Derived from the reference map by orthology, which does not show that the pathway is active here.
Class: Genetic Information Processing > Folding, sorting and degradation

The endoplasmic reticulum (ER) is a subcellular organelle where proteins are folded with the help of lumenal chaperones. Newly synthesized peptides enter the ER via the sec61 pore and are glycosylated. Correctly folded proteins are packaged into transport vesicles that shuttle them to the Golgi complex. Misfolded proteins are retained within the ER lumen in complex with molecular chaperones. Proteins that are terminally misfolded bind to BiP and are directed toward degradation through the proteasome in a process called ER-associated degradation (ERAD). Accumulation of misfolded proteins in the ER causes ER stress and activates a signaling pathway called the unfolded protein response (UPR). In certain severe situations, however, the protective mechanisms activated by the UPR are not sufficient to restore normal ER function and cells die by apoptosis.

Genes:
- MalAC0309_0043: ATPase AAA [K13525]
- MalAC0309_0580: molecular chaperone [K13993]
